Organism: Marchantia polymorpha
Source: MapMan bin assignment (PLAZA 5.0)

Genes assigned to this bin (1):
- Mapoly0034s0093

MapMan bin: Lipid metabolism > glycerolipid biosynthesis > phosphatidylethanolamine > mitochondrial phosphatidylserine decarboxylation pathway > membrane juxtaposition-dependent route > MICOS complex > component DGS1
Identifier: 5.2.4.3.2.1.3
Parent bin: Lipid metabolism > glycerolipid biosynthesis > phosphatidylethanolamine > mitochondrial phosphatidylserine decarboxylation pathway > membrane juxtaposition-dependent route > MICOS complex
